CTP biosynthesis via de novo pathway in Caldisericum exile AZM16c01

Class: Pyrimidine metabolism. Proteins placed by automatic annotation (unreviewed entries).

Sub-pathway: UDP from UMP (UMPK route)
Step 1 of 1: UMP kinase (EC 2.7.4.22). Genes: pyrH (CSE_08070, A0A7U6GEI8)
  UMP + ATP = UDP + ADP [RHEA:24400]

Sub-pathway: CTP from UDP
Step 2 of 2: CTP synthase (glutamine hydrolyzing) (EC 6.3.4.2). Genes: pyrG (CSE_14350, A0A7U6JF95)
  UTP + L-glutamine + ATP + H2O = CTP + L-glutamate + ADP + phosphate + 2 H(+) [RHEA:26426]
  UTP + NH4(+) + ATP = CTP + ADP + phosphate + 2 H(+) [RHEA:16597]
  L-glutamine + H2O = L-glutamate + NH4(+) [RHEA:15889]
